Organism: Homo sapiens

Components:
OR1E1 (Olfactory receptor 1E1, UniProt P30953)
MUCL1 (Mucin-like protein 1, UniProt Q96DR8)

hu.MAP: huMAP3_12526.1
Evidence: machine learning method evidence used in automatic assertion (ECO:0008004)

Complex: Predicted complex MUCL1-OR1E1
Complex Portal accession: CPX-19716